BRD1
Organism: Homo sapiens
Evidence: text mining, prediction, high-throughput screens or automatic expansion of pathway diagrams; not curated as such by hand
Identifier: O95696
Protein name: Bromodomain-containing protein 1

Text-mined or predicted regulation:
SP1 (Transcription factor Sp1) induces transcription of BRD1 [ExTRI; PMID 18509005]
Transcription factors without a cited paper, each regulates transcription of BRD1: CEBPA, CTCF, EGR1, FOXA1, MITF, SOX2, STAT1, TFAP2C, VDR [PAZAR, DoRothEA confidence D]; MBD2, ZFX [ReMap, DoRothEA confidence D]; TP53 [HOCOMOCO, PAZAR, DoRothEA confidence C]